Organism: Setaria viridis
Source: PlantRegMap
Method: promoter motif matches that lie in conserved elements or pass the FunTFBS conservation filter

Targets with a functional binding site (FunTFBS) (6):
Sevir.3G329700 Sevir.5G299500 Sevir.3G159600 Sevir.8G007600 Sevir.5G030700 Sevir.5G382400

Targets with a motif in a conserved element (62):
Sevir.1G318700, Sevir.3G097700, Sevir.4G294800, Sevir.8G241900, Sevir.2G440800, Sevir.3G149500, Sevir.1G308900, Sevir.7G194800, Sevir.5G346300, Sevir.5G340100, Sevir.5G248900, Sevir.7G229100, Sevir.3G140600, Sevir.6G170900, Sevir.6G096100, Sevir.5G251600, Sevir.4G057400, Sevir.5G473600, Sevir.9G120700, Sevir.8G157400, Sevir.1G068700, Sevir.9G120800, Sevir.5G048400, Sevir.5G056000, Sevir.1G331600,
Sevir.4G048400, Sevir.4G264700, Sevir.7G015100, Sevir.5G027400, Sevir.9G159200, Sevir.5G268700, Sevir.5G392700, Sevir.9G107800, Sevir.9G081600, Sevir.5G201900, Sevir.9G517600, Sevir.9G464300, Sevir.1G231100, Sevir.6G230000, Sevir.7G282900, Sevir.5G035900, Sevir.7G326200, Sevir.1G257800, Sevir.5G391700, Sevir.5G104200, Sevir.2G026700, Sevir.8G164700, Sevir.3G157000, Sevir.3G016300, Sevir.4G263900,
Sevir.1G380800, Sevir.6G201900, Sevir.2G121700, Sevir.3G229100, Sevir.9G066100, Sevir.3G423300, Sevir.5G271900, Sevir.8G242500, Sevir.9G123500, Sevir.5G247600, Sevir.8G173500, Sevir.9G390500

Regulon: Sevir.4G124400 targets
